Porphyrin metabolism - Nitrosospira multiformis
KEGG pathway nmu00860
Organism: Nitrosospira multiformis (Prokaryotes > Bacteria > Betaproteobacteria > Nitrosospira)
Derived from the reference map by orthology, which does not show that the pathway is active here.
Class: Metabolism > Metabolism of cofactors and vitamins

Porphyrins are a group of chemical compounds with the backbone ring structure consisting of four linked pyrrole units. Metal complexes of porphyrins, as well as those of corrinoids with the one-carbon shorter ring structure, play important biological roles. They include iron-containing heme, magnesium-containing chlorophyll, nickel-containing coenzyme F430 and cobalt-containing cobamide (such as vitamin B12 coenzyme) as shown in this map.

Heme biosynthesis, plants and bacteria, glutamate => heme (module M00121, complete in this genome)
1. L-Glutamate => L-Glutamyl-tRNA(Glu). tRNA(Glu) + L-Glutamate + ATP <=> L-Glutamyl-tRNA(Glu) + Diphosphate + AMP (R05578, EC 6.1.1.17). Catalysed by glutamyl-tRNA synthetase: Nmul_A1604.
2. L-Glutamyl-tRNA(Glu) => (S)-4-Amino-5-oxopentanoate. L-Glutamyl-tRNA(Glu) + NADPH + H+ <=> (S)-4-Amino-5-oxopentanoate + tRNA(Glu) + NADP+ (R04109, EC 1.2.1.70). Catalysed by glutamyl-tRNA reductase: Nmul_A2642.
3. (S)-4-Amino-5-oxopentanoate => 5-Aminolevulinate. 5-Aminolevulinate <=> (S)-4-Amino-5-oxopentanoate (R02272, EC 5.4.3.8). Catalysed by glutamate-1-semialdehyde 2,1-aminomutase: Nmul_A2629.
4. 5-Aminolevulinate => Porphobilinogen. 2 5-Aminolevulinate <=> Porphobilinogen + 2 H2O (R00036, EC 4.2.1.24). Catalysed by porphobilinogen synthase: Nmul_A2079.
5. Porphobilinogen => Hydroxymethylbilane. 4 Porphobilinogen + H2O <=> Hydroxymethylbilane + 4 Ammonia (R00084, EC 2.5.1.61). Catalysed by hydroxymethylbilane synthase: Nmul_A2690.
6. Hydroxymethylbilane => Uroporphyrinogen III. Hydroxymethylbilane <=> Uroporphyrinogen III + H2O (R03165, EC 4.2.1.75). Catalysed by uroporphyrinogen-III synthase: Nmul_A2689.
7. Uroporphyrinogen III => Coproporphyrinogen III. Uroporphyrinogen III <=> Coproporphyrinogen III + 4 CO2 (R03197, EC 4.1.1.37). Catalysed by uroporphyrinogen decarboxylase: Nmul_A0705.
8. Coproporphyrinogen III => Protoporphyrinogen IX. Coproporphyrinogen III + Oxygen <=> Protoporphyrinogen IX + 2 CO2 + 2 H2O (R03220, EC 1.3.3.3). Catalysed by coproporphyrinogen III oxidase: Nmul_A0135.
9. Protoporphyrinogen IX => Protoporphyrin. Protoporphyrinogen IX + 3 Acceptor <=> Protoporphyrin + 3 Reduced acceptor (R12605, EC 1.3.99.-). Catalysed by protoporphyrinogen IX oxidase: Nmul_A0702.
10. Protoporphyrin => Heme. Protoporphyrin + Fe2+ <=> Heme + 2 H+ (R00310, EC 4.98.1.1). Catalysed by protoporphyrin/coproporphyrin ferrochelatase: Nmul_A2424.

Siroheme biosynthesis, glutamyl-tRNA => siroheme (module M00846, complete in this genome)
1. L-Glutamyl-tRNA(Glu) => (S)-4-Amino-5-oxopentanoate. Reaction R04109 (Nmul_A2642), as in step 2 of module M00121.
2. (S)-4-Amino-5-oxopentanoate => 5-Aminolevulinate. Reaction R02272 (Nmul_A2629), as in step 3 of module M00121.
3. 5-Aminolevulinate => Porphobilinogen. Reaction R00036 (Nmul_A2079), as in step 4 of module M00121.
4. Porphobilinogen => Hydroxymethylbilane. Reaction R00084 (Nmul_A2690), as in step 5 of module M00121.
5. Hydroxymethylbilane => Uroporphyrinogen III. Reaction R03165 (Nmul_A2689), as in step 6 of module M00121.
6. Uroporphyrinogen III => Precorrin 2. 2 S-Adenosyl-L-methionine + Uroporphyrinogen III <=> 2 S-Adenosyl-L-homocysteine + Precorrin 2 (R03194, EC 2.1.1.107). Catalysed by uroporphyrin-III C-methyltransferase / precorrin-2 dehydrogenase / sirohydrochlorin ferrochelatase: Nmul_A2313; uroporphyrin-III C-methyltransferase: Nmul_A2688.
7. Precorrin 2 => Sirohydrochlorin. Precorrin 2 + NAD+ <=> Sirohydrochlorin + NADH + H+ (R03947, EC 1.3.1.76). Catalysed by uroporphyrin-III C-methyltransferase / precorrin-2 dehydrogenase / sirohydrochlorin ferrochelatase: Nmul_A2313.
8. Sirohydrochlorin => Siroheme. Siroheme + 2 H+ <=> Fe2+ + Sirohydrochlorin (R02864, EC 4.99.1.4). Catalysed by uroporphyrin-III C-methyltransferase / precorrin-2 dehydrogenase / sirohydrochlorin ferrochelatase: Nmul_A2313.

Further reactions
  Cob(II)yrinate a,c diamide => Adenosyl cobyrinate a,c diamide. 2 ATP + 2 Cob(II)yrinate a,c diamide + [Reduced NADPH---hemoprotein reductase] <=> 2 Triphosphate + 2 Adenosyl cobyrinate a,c diamide + [Oxidized NADPH---hemoprotein reductase] (R12184, EC 2.5.1.17). Catalysed by cob(I)alamin adenosyltransferase: Nmul_A2656.
  Adenosyl cobyrinate hexaamide => Adenosyl cobinamide. ATP + Adenosyl cobyrinate hexaamide + (R)-1-Aminopropan-2-ol <=> ADP + Orthophosphate + Adenosyl cobinamide (R07302, EC 6.3.1.10). Catalysed by adenosylcobinamide-phosphate synthase: Nmul_A1994.
  Adenosyl cobyrinate hexaamide => Adenosyl cobinamide phosphate. Adenosyl cobyrinate hexaamide + D-1-Aminopropan-2-ol O-phosphate + ATP <=> Adenosyl cobinamide phosphate + ADP + Orthophosphate (R06529, EC 6.3.1.10). Catalysed by adenosylcobinamide-phosphate synthase: Nmul_A1994.
  Coproporphyrin III => Fe-coproporphyrin III. Fe-coproporphyrin III + 2 H+ <=> Coproporphyrin III + Fe2+ (R11329, EC 4.99.1.9). Catalysed by protoporphyrin/coproporphyrin ferrochelatase: Nmul_A2424.
  Cob(I)yrinate a,c diamide => Adenosyl cobyrinate a,c diamide. Cob(I)yrinate a,c diamide + ATP <=> Adenosyl cobyrinate a,c diamide + Triphosphate (R05220, EC 2.5.1.17). Catalysed by cob(I)alamin adenosyltransferase: Nmul_A2656.
  Uroporphyrinogen I => Coproporphyrinogen I. Uroporphyrinogen I <=> Coproporphyrinogen I + 4 CO2 (R04972, EC 4.1.1.37). Catalysed by uroporphyrinogen decarboxylase: Nmul_A0705.
  Fe2+ => Fe3+. Oxygen + 4 Fe2+ + 4 H+ <=> 4 Fe3+ + 2 H2O (R00078, EC 1.16.3.1). Catalysed by bacterioferritin: Nmul_A2388, Nmul_A2396.
  Heme => Heme O. Heme + H2O + trans,trans-Farnesyl diphosphate <=> Heme O + Diphosphate (R07411, EC 2.5.1.141). Catalysed by heme o synthase: Nmul_A0191.
  Heme O => Heme A. Heme O + H2O + 2 Acceptor <=> Heme A + 2 Reduced acceptor (R07412, EC 1.17.99.9). Catalysed by heme a synthase: Nmul_A1204.
  Cob(I)alamin => Cobamide coenzyme. ATP + Cob(I)alamin <=> Triphosphate + Cobamide coenzyme (R01492, EC 2.5.1.17). Catalysed by cob(I)alamin adenosyltransferase: Nmul_A2656.
  Cobinamide => Adenosyl cobinamide. ATP + Cobinamide <=> Triphosphate + Adenosyl cobinamide (R07268, EC 2.5.1.17). Catalysed by cob(I)alamin adenosyltransferase: Nmul_A2656.

Modules complete in this genome
  Heme biosynthesis, plants and bacteria, glutamate => heme (M00121)
  Siroheme biosynthesis, glutamyl-tRNA => siroheme (M00846)
